Organism: Desulforamulus ruminis DSM 2154. Proteins placed by automatic annotation (unreviewed entries).

Sub-pathway: spermidine from putrescine
Step 1 of 1: spermidine synthase (EC 2.5.1.16). Genes: speE (Desru_3408, F6DKY0), speE (Desru_2739, F6DRC8)
  S-adenosyl 3-(methylsulfanyl)propylamine + putrescine = S-methyl-5'-thioadenosine + spermidine + H(+) [RHEA:12721]

Pathway: spermidine biosynthesis (amine and polyamine biosynthesis) in Desulforamulus ruminis DSM 2154.
